Phenylalanine, tyrosine and tryptophan biosynthesis - Pseudonaja textilis (eastern brown snake)
KEGG pathway ptex00400
Organism: Pseudonaja textilis (eastern brown snake) (Eukaryotes > Animals > Reptiles > Squamata)
The steps and any description are KEGG's general ones. This genome's genes are matched to them by orthology.
Class: Metabolism > Amino acid metabolism

Reactions:
* Phenylpyruvate <=> L-Phenylalanine. L-Phenylalanine + 2-Oxoglutarate <=> Phenylpyruvate + L-Glutamate (R00694, EC 2.6.1.1, 2.6.1.5). Catalysed by tyrosine aminotransferase: TAT (113448938); aspartate aminotransferase, cytoplasmic: GOT1 (113436699), GOT1L1 (113447204); aspartate aminotransferase, mitochondrial: GOT2 (113445343).
* 3-(4-Hydroxyphenyl)pyruvate <=> L-Tyrosine. L-Tyrosine + 2-Oxoglutarate <=> 3-(4-Hydroxyphenyl)pyruvate + L-Glutamate (R00734, EC 2.6.1.1, 2.6.1.5). Catalysed by tyrosine aminotransferase: TAT; aspartate aminotransferase, cytoplasmic: GOT1, GOT1L1; aspartate aminotransferase, mitochondrial: GOT2.
* L-Phenylalanine => Phenylpyruvate. L-Phenylalanine + H2O + Oxygen <=> Phenylpyruvate + Ammonia + Hydrogen peroxide (R00689, EC 1.4.3.2). Catalysed by L-amino-acid oxidase: 113449660, 113453618.
* L-Phenylalanine => L-Tyrosine. Tetrahydrobiopterin + L-Phenylalanine + Oxygen <=> Dihydrobiopterin + L-Tyrosine + H2O (R01795, EC 1.14.16.1). Catalysed by phenylalanine-4-hydroxylase: PAH (113455294).
* L-Tyrosine => 3-(4-Hydroxyphenyl)pyruvate. L-Tyrosine + H2O + Oxygen <=> 3-(4-Hydroxyphenyl)pyruvate + Ammonia + Hydrogen peroxide (R00729, EC 1.4.3.2). Catalysed by L-amino-acid oxidase: 113449660, 113453618.
